Erythritol degradation in Roseovarius aestuarii

Class: Carbohydrate metabolism. Proteins placed by automatic annotation (unreviewed entries).

Member: L-erythrulose-1-phosphate isomerase (EC 5.3.1.33). Genes: tpiA (ROA7745_00904, A0A1X7BNA2)
  L-erythrulose 1-phosphate = D-erythrulose 4-phosphate [RHEA:49588]
